Organism: Photobacterium carnosum. Proteins placed by automatic annotation (unreviewed entries).

Sub-pathway: (R,R)-butane-2,3-diol from pyruvate
Step 2 of 3: acetolactate decarboxylase (EC 4.1.1.5). Genes: budA (CIK00_10870, A0A2N4URV2)
  (2S)-2-acetolactate + H(+) = (R)-acetoin + CO2 [RHEA:21580]

Pathway: (R,R)-butane-2,3-diol biosynthesis (polyol metabolism) in Photobacterium carnosum.
